Organism: Lactuca sativa
Source: MapMan bin assignment (PLAZA 5.0)

Genes assigned to this bin (2):
- Lsat_1_v5_gn_1_72861
- Lsat_1_v5_gn_9_9840

MapMan bin: Redox homeostasis > ascorbate-based redox regulation > glutathione reductase (GR)
Identifier: 10.5.4
Parent bin: Redox homeostasis > ascorbate-based redox regulation
